A KEGG organism pathway
Organism: Nocardioides bizhenqiangii (Prokaryotes > Bacteria > Actinomycetota > Nocardioides)
The steps and any description are KEGG's general ones. This genome's genes are matched to them by orthology.
Only part of this genome's gene assignments is listed here.

[Interactions and regulation (reference wiring, genes placed by orthology)]
- Vancomycin is linked to SHK19_15350 [vanSAc] (relation type not given).

[Genes]
- mraY (SHK19_13680): (GenBank) phospho-N-acetylmuramoyl-pentapeptide-transferase [K01000; EC 2.7.8.13]
- mraY (SHK19_17795): (GenBank) phospho-N-acetylmuramoyl-pentapeptide-transferase [K01000; EC 2.7.8.13]
- alr (SHK19_01180): (GenBank) alanine racemase [K01775; EC 5.1.1.1]
- alr (SHK19_17545): (GenBank) alanine racemase [K01775; EC 5.1.1.1]
- SHK19_01175: D-alanine--D-alanine ligase [K01921; EC 6.3.2.4]
- SHK19_07455: D-alanine--D-alanine ligase family protein [K01921; EC 6.3.2.4]
- murF (SHK19_13685): (GenBank) UDP-N-acetylmuramoyl-tripeptide--D-alanyl-D-alanine ligase [K01929; EC 6.3.2.10]
- murG (SHK19_13665): (GenBank) undecaprenyldiphospho-muramoylpentapeptide beta-N-acetylglucosaminyltransferase [K02563; EC 2.4.1.227]
- SHK19_15340: M15 family metallopeptidase [K07260; EC 3.4.17.14]
- SHK19_15350: HAMP domain-containing sensor histidine kinase [K18351; EC 2.7.13.3]

The pathway described above: Vancomycin resistance - Nocardioides bizhenqiangii
KEGG pathway nbi01502
Class: Human Diseases > Drug resistance: antimicrobial
